GDP-alpha-D-mannose biosynthesis in Dichomitus squalens

Class: Nucleotide-sugar biosynthesis. Proteins placed by automatic annotation (unreviewed entries).

Sub-pathway: alpha-D-mannose 1-phosphate from D-fructose 6-phosphate
Step 1 of 2: mannose-6-phosphate isomerase (EC 5.3.1.8). Genes: BD310DRAFT_856994 (A0A4Q9PMD8), BD310DRAFT_929325 (A0A4Q9PSP0)
  D-mannose 6-phosphate = D-fructose 6-phosphate [RHEA:12356]
Step 2 of 2: phosphomannomutase (EC 5.4.2.8). Genes: BD310DRAFT_935266 (A0A4Q9PKQ2)
  alpha-D-mannose 1-phosphate = D-mannose 6-phosphate [RHEA:11140]
